One subsystem of Paraburkholderia_fungorum_MAG_02_testmultiplegenomes (TheMEMOLab/SalmonMicrobialGenomeAtlas_SMGA), a genome-scale metabolic model of Paraburkholderia fungorum: 8 reactions and 12 genes.

- D-ribulose 5-phosphate(2-) => 3,4-dihydroxy-2-butanone 4-phosphate + Formate + proton in the cytosol. 3,4-Dihydroxy-2-butanone-4-phosphate synthase (EC 4.1.99.12), encoded by Paraburkholderia_fungorum_MAG_02__testmultiplegenomes.RAST.CDS.7885 or Paraburkholderia_fungorum_MAG_02__testmultiplegenomes.RAST.CDS.3982 or Paraburkholderia_fungorum_MAG_02__testmultiplegenomes.RAST.CDS.8127.
- Flavin adenine dinucleotide oxidized + Water => AMP + FMN + 2 proton in the cytosol. FAD Diphosphatase (EC 3.6.1.18, 3.6.1.9), encoded by Paraburkholderia_fungorum_MAG_02__testmultiplegenomes.RAST.CDS.6043 or Paraburkholderia_fungorum_MAG_02__testmultiplegenomes.RAST.CDS.6043.
- ATP + FMN + proton => Flavin adenine dinucleotide oxidized + Diphosphate in the cytosol. FMN Adenylyltransferase (EC 2.7.7.2), encoded by Paraburkholderia_fungorum_MAG_02__testmultiplegenomes.RAST.CDS.3449.
- 4 Fe2+ + 4 proton + O2 => 4 Fe3+ + 2 Water in the cytosol. Ferroxidase (EC 1.16.3.1), encoded by Paraburkholderia_fungorum_MAG_02__testmultiplegenomes.RAST.CDS.7375 or Paraburkholderia_fungorum_MAG_02__testmultiplegenomes.RAST.CDS.4557.
- GTP + 3 Water => 2,5-Diamino-6-hydroxy-4-(5-phosphoribosylamino)-pyrimidine + Formate + 2 proton + Diphosphate in the cytosol. GTP cyclohydrolase II, encoded by Paraburkholderia_fungorum_MAG_02__testmultiplegenomes.RAST.CDS.826 or Paraburkholderia_fungorum_MAG_02__testmultiplegenomes.RAST.CDS.8127 or Paraburkholderia_fungorum_MAG_02__testmultiplegenomes.RAST.CDS.3982.
- ATP + GTP => AMP + Guanosine 3-diphosphate 5-triphosphate + proton in the cytosol. GTP diphosphokinase (EC 2.7.6.5), encoded by Paraburkholderia_fungorum_MAG_02__testmultiplegenomes.RAST.CDS.1093 or Paraburkholderia_fungorum_MAG_02__testmultiplegenomes.RAST.CDS.5107.
- Water + NMN => hydrogenphosphate + N-Ribosylnicotinamide in the cytosol. 5-Nucleotidase (dTMP) (EC 3.1.3.35, 3.1.3.5, 3.1.3.89), encoded by Paraburkholderia_fungorum_MAG_02__testmultiplegenomes.RAST.CDS.7221 or Paraburkholderia_fungorum_MAG_02__testmultiplegenomes.RAST.CDS.1902.
- ATP + Riboflavin => ADP + FMN + proton in the cytosol. Riboflavin Kinase (EC 2.7.1.26), encoded by Paraburkholderia_fungorum_MAG_02__testmultiplegenomes.RAST.CDS.3449.

Genes: Paraburkholderia_fungorum_MAG_02__testmultiplegenomes.RAST.CDS.7885, Paraburkholderia_fungorum_MAG_02__testmultiplegenomes.RAST.CDS.3982, Paraburkholderia_fungorum_MAG_02__testmultiplegenomes.RAST.CDS.8127, Paraburkholderia_fungorum_MAG_02__testmultiplegenomes.RAST.CDS.6043, Paraburkholderia_fungorum_MAG_02__testmultiplegenomes.RAST.CDS.7375, Paraburkholderia_fungorum_MAG_02__testmultiplegenomes.RAST.CDS.4557, Paraburkholderia_fungorum_MAG_02__testmultiplegenomes.RAST.CDS.3449, Paraburkholderia_fungorum_MAG_02__testmultiplegenomes.RAST.CDS.826, Paraburkholderia_fungorum_MAG_02__testmultiplegenomes.RAST.CDS.1093, Paraburkholderia_fungorum_MAG_02__testmultiplegenomes.RAST.CDS.5107, Paraburkholderia_fungorum_MAG_02__testmultiplegenomes.RAST.CDS.7221, Paraburkholderia_fungorum_MAG_02__testmultiplegenomes.RAST.CDS.1902

Subsystem: Vitamin B2 metabolism